Organism: Streptomyces paludis. Proteins placed by automatic annotation (unreviewed entries).

Sub-pathway: L-homoserine from L-aspartate
Step 1 of 3: aspartate kinase (EC 2.7.2.4). Genes: DVK44_14270 (A0A345HPQ8)
  L-aspartate + ATP = 4-phospho-L-aspartate + ADP [RHEA:23776]
Step 2 of 3: aspartate-semialdehyde dehydrogenase (EC 1.2.1.11). Genes: asd (DVK44_09285, A0A345HMD7)
  L-aspartate 4-semialdehyde + phosphate + NADP(+) = 4-phospho-L-aspartate + NADPH + H(+) [RHEA:24284]
Step 3 of 3: homoserine dehydrogenase (EC 1.1.1.3). Genes: DVK44_24410 (A0A345HUA5), DVK44_33680 (A0A345HYU0)
  L-homoserine + NAD(+) = L-aspartate 4-semialdehyde + NADH + H(+) [RHEA:15757]
  L-homoserine + NADP(+) = L-aspartate 4-semialdehyde + NADPH + H(+) [RHEA:15761]

Sub-pathway: L-methionine from L-homocysteine (MetE route)
Step 1 of 1: 5-methyltetrahydropteroyltriglutamate--homocysteine S-methyltransferase (EC 2.1.1.14). Genes: metE (DVK44_28005, A0A345HW00)
  5-methyltetrahydropteroyltri-L-glutamate + L-homocysteine = tetrahydropteroyltri-L-glutamate + L-methionine [RHEA:21196]

Sub-pathway: L-methionine from L-homocysteine (MetH route)
Step 1 of 1: methionine synthase (EC 2.1.1.13). Genes: metH (DVK44_04210, A0A345HJZ5)
  (6S)-5-methyl-5,6,7,8-tetrahydrofolate + L-homocysteine = (6S)-5,6,7,8-tetrahydrofolate + L-methionine [RHEA:11172]

Sub-pathway: O-acetyl-L-homoserine from L-homoserine
Step 1 of 1: homoserine O-acetyltransferase (EC 2.3.1.31). Genes: metXA (DVK44_33100, A0A345I289)
  L-homoserine + acetyl-CoA = O-acetyl-L-homoserine + CoA [RHEA:13701]

Pathway: L-methionine biosynthesis via de novo pathway (amino-acid biosynthesis) in Streptomyces paludis.
